Glycerol degradation via glycerol kinase pathway in Anaerotruncus colihominis DSM 17241

Class: Polyol metabolism. Proteins placed by automatic annotation (unreviewed entries).

Sub-pathway: sn-glycerol 3-phosphate from glycerol
Step 1 of 1: glycerol kinase (EC 2.7.1.30). Genes: glpK (ANACOL_02285, B0PBX8)
  glycerol + ATP = sn-glycerol 3-phosphate + ADP + H(+) [RHEA:21644]
